A KEGG organism pathway
Organism: Kineobactrum salinum (Prokaryotes > Bacteria > other Gammaproteobacteria > Kineobactrum)
Derived from the reference map by orthology, which does not show that the pathway is active here.

Genes
  rpsA (G3T16_03925): 30S ribosomal protein S1 [K02945]
  rpsB (G3T16_16080): 30S ribosomal protein S2 [K02967]
  rpsC (G3T16_13160): 30S ribosomal protein S3 [K02982]
  rpsD (G3T16_13250): 30S ribosomal protein S4 [K02986]
  rpsE (G3T16_13215): 30S ribosomal protein S5 [K02988]
  rpsF (G3T16_12590): 30S ribosomal protein S6 [K02990]
  rpsG (G3T16_13095): 30S ribosomal protein S7 [K02992]
  rpsH (G3T16_13200): 30S ribosomal protein S8 [K02994]
  rpsI (G3T16_15560): 30S ribosomal protein S9 [K02996]
  rpsJ (G3T16_13125): 30S ribosomal protein S10 [K02946]
  rpsK (G3T16_13245): 30S ribosomal protein S11 [K02948]
  rpsL (G3T16_13090): 30S ribosomal protein S12 [K02950]
  rpsM (G3T16_13240): 30S ribosomal protein S13 [K02952]
  rpsO (G3T16_05200): 30S ribosomal protein S15 [K02956]
  rpsP (G3T16_17115): 30S ribosomal protein S16 [K02959]
  rpsQ (G3T16_13175): 30S ribosomal protein S17 [K02961]
  rpsR (G3T16_12595): 30S ribosomal protein S18 [K02963]
  rpsS (G3T16_13150): 30S ribosomal protein S19 [K02965]
  rpsT (G3T16_07225): 30S ribosomal protein S20 [K02968]
  rpsU (G3T16_11540): 30S ribosomal protein S21 [K02970]
  rplA (G3T16_13065): 50S ribosomal protein L1 [K02863]
  rplB (G3T16_13145): 50S ribosomal protein L2 [K02886]
  rplC (G3T16_13130): 50S ribosomal protein L3 [K02906]
  rplD (G3T16_13135): 50S ribosomal protein L4 [K02926]
  rplE (G3T16_13190): 50S ribosomal protein L5 [K02931]
  rplF (G3T16_13205): 50S ribosomal protein L6 [K02933]
  rplL (G3T16_13075): 50S ribosomal protein L7/L12 [K02935]
  rplI (G3T16_12605): 50S ribosomal protein L9 [K02939]
  rplJ (G3T16_13070): 50S ribosomal protein L10 [K02864]
  rplK (G3T16_13060): 50S ribosomal protein L11 [K02867]
  rplM (G3T16_15555): 50S ribosomal protein L13 [K02871]
  rplN (G3T16_13180): 50S ribosomal protein L14 [K02874]
  rplO (G3T16_13225): 50S ribosomal protein L15 [K02876]
  rplP (G3T16_13165): 50S ribosomal protein L16 [K02878]
  rplQ (G3T16_13260): 50S ribosomal protein L17 [K02879]
  rplR (G3T16_13210): 50S ribosomal protein L18 [K02881]
  rplS (G3T16_17130): 50S ribosomal protein L19 [K02884]
  rplT (G3T16_03775): 50S ribosomal protein L20 [K02887]
  rplU (G3T16_13345): 50S ribosomal protein L21 [K02888]
  rplV (G3T16_13155): 50S ribosomal protein L22 [K02890]
  rplW (G3T16_13140): 50S ribosomal protein L23 [K02892]
  rplX (G3T16_13185): 50S ribosomal protein L24 [K02895]
  G3T16_15325: 50S ribosomal protein L25/general stress protein Ctc [K02897]
  rpmA (G3T16_13350): 50S ribosomal protein L27 [K02899]
  rpmB (G3T16_09145): 50S ribosomal protein L28 [K02902]
  rpmC (G3T16_13170): 50S ribosomal protein L29 [K02904]
  rpmD (G3T16_13220): 50S ribosomal protein L30 [K02907]
  rpmE (G3T16_10835): 50S ribosomal protein L31 [K02909]
  rpmF (G3T16_20485): 50S ribosomal protein L32 [K02911]
  rpmG (G3T16_09140): 50S ribosomal protein L33 [K02913]
  rpmH (G3T16_09530): 50S ribosomal protein L34 [K02914]
  rpmI (G3T16_03780): 50S ribosomal protein L35 [K02916]
  rpmJ (G3T16_13235): 50S ribosomal protein L36 [K02919]
  G3T16_11895: 16S ribosomal RNA [K01977]
  G3T16_14110: 16S ribosomal RNA [K01977]
  G3T16_11910: 23S ribosomal RNA [K01980]

This pathway is Ribosome - Kineobactrum salinum.
KEGG pathway kim03010
Class: Genetic Information Processing > Translation
